Carbon fixation in photosynthetic organisms in Nocardia exalbida NBRC 100660
Subsystem of 1206729.4 (emmamglass/ProbioticsAndWomensHealth), a genome-scale metabolic model of Nocardia exalbida NBRC 100660. It holds 5 reactions and 9 genes.
The model file names no subsystems; reactions are grouped by the subsystem or pathway that their identifiers have in BiGG, VMH, KEGG or MetaCyc, so a group may be only a fragment of its pathway.
The model names genes by KEGG entries, such as nbr:O3I_008795. These are probably homologs, not this organism's own genes.

reaction | equation | compartment | EC | gene rule | PMID
D-fructose-6-phosphate D-erythrose-4-phosphate-lyase (adding phosphate, acetyl-phosphate-forming) | 6-O-phosphonato-beta-D-fructofuranose + Phosphate => Acetylphosphate + D-Erythrose4-phosphate + H2O | cytosol | 4.1.2.22 | nbr:O3I_008795 | -
Transketolase, Putative | D-fructose-6-phosphate + Glyceraldehyde3-phosphate <=> D-Xylulose5-phosphate + D-Erythrose4-phosphate | cytosol | 2.2.1.1 | nbr:O3I_027915 or rfa:A3L23_04943 or apv:Apar_0129 | -
Sedoheptulose 1,7-Bisphosphate D-Glyceraldehyde-3-Phosphate-Lyase | Glycerone-phosphate + D-Erythrose4-phosphate <=> Sedoheptulose 1,7-bisphosphate | cytosol | 4.1.2.-, 4.1.2.13 | noz:DMB37_18165 or ncy:NOCYR_5230 | -
5-phosphoribulose kinase | ATP + D-Ribulose5-phosphate <=> ADP + H+ + D-Ribulose 1,5-bisphosphate | cytosol | 2.7.1.19 | nah:F5544_21850 | -
3-phospho-D-glycerate carboxy-lyase (dimerizing) | H2O + CO2 + D-Ribulose 1,5-bisphosphate <=> 2 H+ + 2 3-Phosphoglycerate | cytosol | 4.1.1.39 | noz:DMB37_00985 or nah:F5544_21830 | -